Glycine and Serine Metabolism in Chryseobacterium daeguense DSM 19388
Subsystem of EMBL GEMs Chryseobacterium daeguense DSM 19388, a genome-scale metabolic model of Chryseobacterium daeguense DSM 19388. It holds 9 reactions and 12 genes.
The model file names no subsystems; reactions are grouped by the subsystem or pathway that their identifiers have in BiGG, VMH, KEGG or MetaCyc, so a group may be only a fragment of its pathway.

- NADP+ + D-Serine ⇌ 2-Aminomalonate semialdehyde + H+ + NADPH in the cytosol. D-serine dehydrogenase, encoded by WP_027378645.1.
- NADP+ + L-Serine ⇌ 2-Aminomalonate semialdehyde + H+ + NADPH in the cytosol. L-serine dehydrogenase (EC 1.1.1.276), encoded by WP_027378645.1.
- 3-Phospho-D-glycerate + NAD+ → 3-Phosphohydroxypyruvate + H+ + NADH in the cytosol. Phosphoglycerate dehydrogenase (EC 1.1.1.95), encoded by WP_027378410.1 or WP_027378875.1.
- 3-Phosphohydroxypyruvate + L-Glutamate → 2-Oxoglutarate + O-Phospho-L-serine in the cytosol. Phosphoserine transaminase (EC 2.6.1.52), encoded by WP_027379518.1.
- H2O + O-Phospho-L-serine → Phosphate + L-Serine in the cytosol. Phosphoserine phosphatase (L-serine) (EC 3.1.3.3), encoded by WP_027379110.1.
- L-Serine + 5,6,7,8-Tetrahydrofolate ⇌ Glycine + H2O + 5,10-Methylenetetrahydrofolate in the cytosol. Glycine hydroxymethyltransferase, reversible (EC 2.1.2.1), encoded by WP_027379837.1.
- Acetyl-CoA + Glycine ⇌ L-2-Amino-3-oxobutanoate + CoA in the cytosol. Glycine C-acetyltransferase (EC 2.3.1.37), encoded by WP_027378331.1 or WP_027379543.1 or WP_034753361.1.
- L-Serine → Ammonium + Pyruvate in the cytosol. L-serine deaminase (EC 4.3.1.19), encoded by WP_027378226.1 or WP_027378754.1.
- H2O + O2 + Sarcosine → Formaldehyde + Glycine + Hydrogen peroxide in the cytosol. Sarcosine oxidase (EC 1.5.3.1), encoded by WP_027380004.1.